L-tryptophan biosynthesis in Oleomonas cavernae

Class: Amino-acid biosynthesis. Proteins placed by automatic annotation (unreviewed entries).

Sub-pathway: L-tryptophan from chorismate
Step 3 of 5: phosphoribosylanthranilate isomerase (EC 5.3.1.24). Genes: trpF (D3874_00605, A0A418WT15)
  N-(5-phospho-beta-D-ribosyl)anthranilate = 1-(2-carboxyphenylamino)-1-deoxy-D-ribulose 5-phosphate [RHEA:21540]
Step 4 of 5: indole-3-glycerol-phosphate synthase (EC 4.1.1.48). Genes: trpC (D3874_10645, A0A418WBJ2)
  1-(2-carboxyphenylamino)-1-deoxy-D-ribulose 5-phosphate + H(+) = (1S,2R)-1-C-(indol-3-yl)glycerol 3-phosphate + CO2 + H2O [RHEA:23476]
Step 5 of 5: tryptophan synthase (EC 4.2.1.20). Genes: trpA (D3874_00615, A0A418WT96), trpB (D3874_00610, A0A418WUV7)
  (1S,2R)-1-C-(indol-3-yl)glycerol 3-phosphate + L-serine = D-glyceraldehyde 3-phosphate + L-tryptophan + H2O [RHEA:10532]
